L-phenylalanine degradation in Venturia effusa

Class: Amino-acid degradation. Proteins placed by automatic annotation (unreviewed entries).

Sub-pathway: acetoacetate and fumarate from L-phenylalanine
Step 6 of 6: fumarylacetoacetase (EC 3.7.1.2). Genes: FKW77_003798 (A0A517LF84), FKW77_009299 (A0A517LG90)
  4-fumarylacetoacetate + H2O = acetoacetate + fumarate + H(+) [RHEA:10244]

Not placed at a step:
Other members. Genes: FKW77_010518 (A0A517L2F3), FKW77_004698 (A0A517LC93), FKW77_004637 (A0A517LFI5)
